Galactose metabolism in Allokutzneria albata

Class: Carbohydrate metabolism. Proteins placed by automatic annotation (unreviewed entries).

Member: UDP-glucose--hexose-1-phosphate uridylyltransferase (EC 2.7.7.12). Genes: SAMN04489726_6459 (A0A1H0B3Z9)
  alpha-D-galactose 1-phosphate + UDP-alpha-D-glucose = alpha-D-glucose 1-phosphate + UDP-alpha-D-galactose [RHEA:13989]
Member: UDP-glucose 4-epimerase (EC 5.1.3.2). Genes: SAMN04489726_7473 (A0A1H0CXL8)
  UDP-alpha-D-glucose = UDP-alpha-D-galactose [RHEA:22168]
